Organism: Manihot esculenta
Source: MapMan bin assignment (MapMan store resource 540)

Genes assigned to this bin (2):
- LOC110627468 (pre-mRNA-splicing factor SLU7)
- LOC110629633 (pre-mRNA-splicing factor SLU7-A)

MapMan bin: RNA processing > pre-RNA splicing > spliceosome-associated non-snRNP factor activities > splicing factor (SLU7)
Identifier: 16.1.4.10
Parent bin: RNA processing > pre-RNA splicing > spliceosome-associated non-snRNP factor activities
